Organism: Glycine max
Source: MapMan bin assignment (MapMan store resource 533)

Genes assigned to this bin (4):
glyma.04g006000, LOC100779419, LOC100800253, LOC100809191

MapMan bin: Amino acid metabolism > aspartate group amino acid biosynthesis > aspartate-derived amino acids > methionine > salvage pathway > methylthioadenosine nucleosidase (MTN)
Identifier: 4.2.2.6.4.1
Parent bin: Amino acid metabolism > aspartate group amino acid biosynthesis > aspartate-derived amino acids > methionine > salvage pathway
